MapMan bin: Protein translocation > chloroplast > inner envelope TIC translocation system > AAA-ATPase motor complex > malate dehydrogenase component
Species: Cucumis sativus L.
Database: MapMan bin assignment (PLAZA 5.0)
Identifier: 23.1.3.4.3
Parent bin: Protein translocation > chloroplast > inner envelope TIC translocation system > AAA-ATPase motor complex

Genes assigned to this bin (2):
- CsaV3_1G002350
- CsaV3_7G028870
